A KEGG organism pathway
Organism: Lysinibacter sp. HNR (Prokaryotes > Bacteria > Actinomycetota > Lysinibacter)
Genes are placed on KEGG's reference pathway by orthology. The organism may not use every step.
Only part of this genome's gene assignments is listed here.

Genes:
* arsA (FrondiHNR_06380): arsenical pump-driving ATPase [K01551; EC 7.3.2.7, 7.3.-.-]
* ffs (FrondiHNR_11720): signal recognition particle 4.5S RNA [K01983]
* secA (FrondiHNR_03750): preprotein translocase subunit SecA [K03070; EC 7.4.2.8]
* secD (FrondiHNR_07370): preprotein translocase subunit SecD [K03072]
* secE (FrondiHNR_02205): preprotein translocase subunit SecE [K03073]
* secF (FrondiHNR_07365): preprotein translocase subunit SecF [K03074]
* secG (FrondiHNR_06715): preprotein translocase subunit SecG [K03075]
* secY (FrondiHNR_09730): preprotein translocase subunit SecY [K03076]
* lepB (FrondiHNR_05780): signal peptidase I [K03100; EC 3.4.21.89]
* lspA (FrondiHNR_08215): signal peptidase II [K03101; EC 3.4.23.36]
* ffh (FrondiHNR_05750): signal recognition particle protein [K03106; EC 3.6.5.4]
* ftsY (FrondiHNR_05730): signal recognition particle-docking protein FtsY [K03110]
* tatA (FrondiHNR_06920): sec-independent protein translocase protein TatA [K03116]
* tatC (FrondiHNR_06925): sec-independent protein translocase protein TatC [K03118]
* yajC (FrondiHNR_07375): preprotein translocase subunit YajC [K03210]
* yidC (FrondiHNR_13085): membrane protein insertase YidC [K03217]
* FrondiHNR_02755: signal peptidase I [K13280; EC 3.4.21.89]
* FrondiHNR_03100: signal peptidase I [K13280; EC 3.4.21.89]
* FrondiHNR_03245: signal peptidase I [K13280; EC 3.4.21.89]
* FrondiHNR_10090: signal peptidase I [K13280; EC 3.4.21.89]
* FrondiHNR_12365: signal peptidase I [K13280; EC 3.4.21.89]

This pathway is Protein export - Lysinibacter sp. HNR.
KEGG pathway lyh03060
Class: Genetic Information Processing > Folding, sorting and degradation
